Glycerol degradation via glycerol kinase pathway in Phaethon lepturus

Class: Polyol metabolism. Proteins placed by automatic annotation (unreviewed entries).

Other members. Genes: N335_04288 (A0A091TDD4), N335_10911 (A0A091U8H1)
